Mycolic acid biosynthesis in Propionimicrobium lymphophilum ACS-093-V-SCH5

Class: Lipid metabolism. Proteins placed by automatic annotation (unreviewed entries).

Member: enoyl-[acyl-carrier-protein] reductase (NADH) (EC 1.3.1.9). Genes: HMPREF9306_00947 (S2WL85)
  a 2,3-saturated acyl-[ACP] + NAD(+) = a (2E)-enoyl-[ACP] + NADH + H(+) [RHEA:10240]
